Acetoin degradation in Kribbella flavida DSM 17836

Class: Ketone degradation. Proteins placed by automatic annotation (unreviewed entries).

Other members. Genes: Kfla_6393 (D2PX11)
